EMBL GEMs Lamprocystis purpurea DSM 4197: Glutamate metabolism
Organism: Lamprocystis purpurea DSM 4197
4 reactions and 8 genes.
The model file names no subsystems; reactions are grouped by the subsystem or pathway that their identifiers have in BiGG, VMH, KEGG or MetaCyc, so a group may be only a fragment of its pathway.

reaction | equation | compartment | EC | gene rule | PMID
Glutamine synthetase | ATP + L-Glutamate + Ammonium -> ADP + L-Glutamine + H+ + Phosphate | cytosol | 6.3.1.2 | WP_020506428.1 | -
Glutaminase | L-Glutamine + H2O -> L-Glutamate + Ammonium | cytosol | 6.3.5.5 | WP_020503086.1 or WP_020507702.1 or WP_026199249.1 | -
Glutamate Decarboxylase | L-Glutamate + H+ -> 4-Aminobutanoate + CO2 | cytosol | 4.1.1.15 | WP_020504266.1 or WP_026199695.1 | -
Glutamate synthase (NADPH) | 2-Oxoglutarate + L-Glutamine + H+ + NADPH -> 2 L-Glutamate + NADP+ | cytosol | 1.4.1.13 | WP_020504844.1 and WP_020504845.1 | -

Genes: WP_020506428.1, WP_020504266.1, WP_026199695.1, WP_020503086.1, WP_020507702.1, WP_026199249.1, WP_020504844.1, WP_020504845.1